MapMan bin: Coenzyme metabolism > tetrahydrofolate metabolism > gamma-glutamyl hydrolase (GGH)
Species: Utricularia gibba
Database: MapMan bin assignment (PLAZA 5.0)
Identifier: 7.5.8
Parent bin: Coenzyme metabolism > tetrahydrofolate metabolism

Genes assigned to this bin (1):
- unitig_0.g2277
